# Glycolysis / Gluconeogenesis - Paraburkholderia pallida
KEGG pathway ppai00010
Organism: Paraburkholderia pallida (Prokaryotes > Bacteria > Betaproteobacteria > Paraburkholderia)
Genes are placed on KEGG's reference pathway by orthology. The organism may not use every step.
Class: Metabolism > Carbohydrate metabolism

Glycolysis is the process of converting glucose into pyruvate and generating small amounts of ATP (energy) and NADH (reducing power). It is a central pathway that produces important precursor metabolites: six-carbon compounds of glucose-6P and fructose-6P and three-carbon compounds of glycerone-P, glyceraldehyde-3P, glycerate-3P, phosphoenolpyruvate, and pyruvate. Acetyl-CoA, another important precursor metabolite, is produced by oxidative decarboxylation of pyruvate. When the enzyme genes of this pathway are examined in completely sequenced genomes, the reaction steps of three-carbon compounds from glycerone-P to pyruvate form a conserved core module, which is found in almost all organisms and which sometimes contains operon structures in bacterial genomes. Gluconeogenesis is a synthesis pathway of glucose from noncarbohydrate precursors. It is essentially a reversal of glycolysis with minor variations of alternative paths.

## Gluconeogenesis, oxaloacetate => fructose-6P (module M00003, complete in this genome)
(1) Oxaloacetate => Phosphoenolpyruvate. GTP + Oxaloacetate <=> GDP + Phosphoenolpyruvate + CO2 (R00431, EC 4.1.1.32). Catalysed by phosphoenolpyruvate carboxykinase (GTP): E1956_02645. Alternatively: ITP + Oxaloacetate <=> IDP + Phosphoenolpyruvate + CO2 (R00726, EC 4.1.1.32). Catalysed by phosphoenolpyruvate carboxykinase (GTP): E1956_02645.
(2) Phosphoenolpyruvate <=> 2-Phospho-D-glycerate. 2-Phospho-D-glycerate <=> Phosphoenolpyruvate + H2O (R00658, EC 4.2.1.11). Catalysed by enolase 1/2/3: E1956_11980.
(3) 2-Phospho-D-glycerate <=> 3-Phospho-D-glycerate (R01518, EC 5.4.2.11). Catalysed by 2,3-bisphosphoglycerate-dependent phosphoglycerate mutase: gpmA (E1956_01580); 2,3-bisphosphoglycerate-dependent phosphoglycerate mutase: E1956_00615.
(4) 3-Phospho-D-glycerate <=> 3-Phospho-D-glyceroyl phosphate. ATP + 3-Phospho-D-glycerate <=> ADP + 3-Phospho-D-glyceroyl phosphate (R01512, EC 2.7.2.3). Catalysed by phosphoglycerate kinase: E1956_05885.
(5) 3-Phospho-D-glyceroyl phosphate <=> D-Glyceraldehyde 3-phosphate. D-Glyceraldehyde 3-phosphate + Orthophosphate + NAD+ <=> 3-Phospho-D-glyceroyl phosphate + NADH + H+ (R01061, EC 1.2.1.12). Catalysed by glyceraldehyde 3-phosphate dehydrogenase (phosphorylating): gap (E1956_00845).
(6) D-Glyceraldehyde 3-phosphate <=> Glycerone phosphate (R01015, EC 5.3.1.1). Catalysed by triosephosphate isomerase (TIM): E1956_13280.
(7) Glycerone phosphate + D-Glyceraldehyde 3-phosphate <=> D-Fructose 1,6-bisphosphate. D-Fructose 1,6-bisphosphate <=> Glycerone phosphate + D-Glyceraldehyde 3-phosphate (R01068, EC 4.1.2.13). Catalysed by fructose-bisphosphate aldolase, class I: E1956_19155; fructose-bisphosphate aldolase, class II: E1956_05900.
(8) D-Fructose 1,6-bisphosphate => D-Fructose 6-phosphate. D-Fructose 1,6-bisphosphate + H2O <=> D-Fructose 6-phosphate + Orthophosphate (R00762, EC 3.1.3.11). Catalysed by fructose-1,6-bisphosphatase I: E1956_20425, E1956_07220.

## Pyruvate oxidation, pyruvate => acetyl-CoA (module M00307, complete in this genome)
(1) Pyruvate + Thiamin diphosphate => 2-(alpha-Hydroxyethyl)thiamine diphosphate. Pyruvate + Thiamin diphosphate <=> 2-(alpha-Hydroxyethyl)thiamine diphosphate + CO2 (R00014, EC 1.2.4.1). Catalysed by pyruvate dehydrogenase E1 component: mdeB (E1956_15745), aceE (E1956_12140).
(2) 2-(alpha-Hydroxyethyl)thiamine diphosphate + Enzyme N6-(lipoyl)lysine <=> [Dihydrolipoyllysine-residue acetyltransferase] S-acetyldihydrolipoyllysine + Thiamin diphosphate (R03270, EC 1.2.4.1). Catalysed by pyruvate dehydrogenase E1 component: mdeB, aceE.
(3) [Dihydrolipoyllysine-residue acetyltransferase] S-acetyldihydrolipoyllysine <=> Acetyl-CoA + Enzyme N6-(dihydrolipoyl)lysine. Acetyl-CoA + Enzyme N6-(dihydrolipoyl)lysine <=> CoA + [Dihydrolipoyllysine-residue acetyltransferase] S-acetyldihydrolipoyllysine (R02569, EC 2.3.1.12). Catalysed by pyruvate dehydrogenase E2 component (dihydrolipoyllysine-residue acetyltransferase): aceF (E1956_15750), E1956_09990, aceF (E1956_12135).
- Alternative to steps 1-3: Pyruvate => Acetyl-CoA. Pyruvate + CoA + NAD+ <=> Acetyl-CoA + CO2 + NADH + H+ (R00209, EC 1.2.1.104). Catalysed by pyruvate dehydrogenase E1 component: mdeB, aceE; dihydrolipoyl dehydrogenase: lpdA (E1956_17485), E1956_31210, lpdA (E1956_09280), lpdA (E1956_12130); pyruvate dehydrogenase E2 component (dihydrolipoyllysine-residue acetyltransferase): aceF, E1956_09990.
(4) Enzyme N6-(dihydrolipoyl)lysine <=> Enzyme N6-(lipoyl)lysine. Enzyme N6-(dihydrolipoyl)lysine + NAD+ <=> Enzyme N6-(lipoyl)lysine + NADH + H+ (R07618, EC 1.8.1.4). Catalysed by dihydrolipoyl dehydrogenase: lpdA, E1956_31210.

## Glycolysis (Embden-Meyerhof pathway), glucose => pyruvate (module M00001, partly present)
(1) alpha-D-Glucose => alpha-D-Glucose 6-phosphate. ATP + alpha-D-Glucose <=> ADP + alpha-D-Glucose 6-phosphate (R01786, EC 2.7.1.2). Catalysed by glucokinase: E1956_06900. Alternatively: Polyphosphate + alpha-D-Glucose <=> Polyphosphate + alpha-D-Glucose 6-phosphate (R02189, EC 2.7.1.63). Catalysed by polyphosphate glucokinase: E1956_27665.
(2) alpha-D-Glucose 6-phosphate <=> D-Fructose 6-phosphate (R13199, EC 5.3.1.9). Catalysed by glucose-6-phosphate isomerase: E1956_10370.
(3) D-Fructose 6-phosphate => D-Fructose 1,6-bisphosphate. Reaction R00756 or R05805. No gene is listed for this step.
(4) D-Fructose 1,6-bisphosphate <=> Glycerone phosphate + D-Glyceraldehyde 3-phosphate. Reaction R01068 (E1956_19155, E1956_05900), as in step 7 of module M00003.
(5) Glycerone phosphate <=> D-Glyceraldehyde 3-phosphate. Reaction R01015 (E1956_13280), as in step 6 of module M00003.
(6) D-Glyceraldehyde 3-phosphate <=> 3-Phospho-D-glyceroyl phosphate. Reaction R01061 (gap), as in step 5 of module M00003.
(7) 3-Phospho-D-glyceroyl phosphate <=> 3-Phospho-D-glycerate. Reaction R01512 (E1956_05885), as in step 4 of module M00003.
(8) 3-Phospho-D-glycerate <=> 2-Phospho-D-glycerate. Reaction R01518 (gpmA, E1956_00615), as in step 3 of module M00003.
(9) 2-Phospho-D-glycerate <=> Phosphoenolpyruvate. Reaction R00658 (E1956_11980), as in step 2 of module M00003.
(10) Phosphoenolpyruvate => Pyruvate. ATP + Pyruvate <=> ADP + Phosphoenolpyruvate (R00200, EC 2.7.1.40). Catalysed by pyruvate kinase: pyk (E1956_37510), pyk (E1956_05895).

## Further reactions
- alpha-D-Glucose <=> beta-D-Glucose (R01602, EC 5.1.3.3). Catalysed by aldose 1-epimerase: E1956_00905, E1956_12625.
- beta-D-Glucose => beta-D-Glucose 6-phosphate. ATP + beta-D-Glucose <=> ADP + beta-D-Glucose 6-phosphate (R01600, EC 2.7.1.2). Catalysed by glucokinase: E1956_06900.
- beta-D-Glucose => beta-D-Glucose 6-phosphate. Polyphosphate + beta-D-Glucose <=> Polyphosphate + beta-D-Glucose 6-phosphate (R02187, EC 2.7.1.63). Catalysed by polyphosphate glucokinase: E1956_27665.
- alpha-D-Glucose 6-phosphate <=> beta-D-Glucose 6-phosphate (R02739, EC 5.3.1.9). Catalysed by glucose-6-phosphate isomerase: E1956_10370.
- alpha-D-Glucose 6-phosphate <=> beta-D-Fructose 6-phosphate (R02740, EC 5.3.1.9). Catalysed by glucose-6-phosphate isomerase: E1956_10370.
- D-Glyceraldehyde 3-phosphate => 3-Phospho-D-glycerate. D-Glyceraldehyde 3-phosphate + NADP+ + H2O <=> 3-Phospho-D-glycerate + NADPH + H+ (R01058, EC 1.2.1.9). Catalysed by glyceraldehyde-3-phosphate dehydrogenase (NADP+): E1956_38285.
- Pyruvate <=> Phosphoenolpyruvate. ATP + Pyruvate + H2O <=> AMP + Phosphoenolpyruvate + Orthophosphate (R00199, EC 2.7.9.2). Catalysed by pyruvate, water dikinase: ppsA (E1956_11345).
- Acetyl-CoA => Acetate. ATP + Acetate + CoA <=> ADP + Acetyl-CoA + Orthophosphate (R00229, EC 6.2.1.13). Catalysed by acetate---CoA ligase (ADP-forming): E1956_19135.
- Acetate => Acetyl-CoA. ATP + Acetate + CoA <=> AMP + Diphosphate + Acetyl-CoA (R00235, EC 6.2.1.1). Catalysed by acetyl-CoA synthetase: acs (E1956_20685), E1956_26320, acs (E1956_32350), E1956_40310.
- Acetaldehyde <=> Acetate. Acetaldehyde + NAD+ + H2O <=> Acetate + NADH + H+ (R00710, EC 1.2.1.3). Catalysed by aldehyde dehydrogenase (NAD+): E1956_14330, E1956_16095, E1956_24285, E1956_34455, E1956_35970, E1956_40910, E1956_42920, E1956_11100, E1956_16130.
- Acetaldehyde <=> Acetate. Acetaldehyde + NADP+ + H2O <=> Acetate + NADPH + H+ (R00711, EC 1.2.1.-). Catalysed by aldehyde dehydrogenase: E1956_17680, E1956_02690.
- Ethanol <=> Acetaldehyde. Ethanol + NADP+ <=> Acetaldehyde + NADPH + H+ (R00746, EC 1.1.1.2). Catalysed by alcohol dehydrogenase (NADP+): E1956_22900.
- Ethanol <=> Acetaldehyde. Ethanol + NAD+ <=> Acetaldehyde + NADH + H+ (R00754, EC 1.1.1.1). Catalysed by alcohol dehydrogenase: E1956_16650, E1956_23840, E1956_35750; S-(hydroxymethyl)glutathione dehydrogenase / alcohol dehydrogenase: E1956_30585, E1956_43980; alcohol dehydrogenase, propanol-preferring: adhP (E1956_21395).
- D-Glucose 1-phosphate => alpha-D-Glucose. D-Glucose 1-phosphate + H2O <=> alpha-D-Glucose + Orthophosphate (R00947, EC 3.1.3.10). Catalysed by glucose-1-phosphatase: E1956_39470.
- D-Glucose 1-phosphate <=> alpha-D-Glucose 6-phosphate (R00959, EC 5.4.2.2). Catalysed by phosphomannomutase / phosphoglucomutase: E1956_14850.
- Ethanol => Acetaldehyde. Ethanol + Ubiquinone <=> Acetaldehyde + Ubiquinol (R09479, EC 1.1.5.5). Catalysed by alcohol dehydrogenase (quinone), cytochrome c subunit: E1956_21595, E1956_22730.

## Modules complete in this genome
- Glycolysis, core module involving three-carbon compounds (M00002)
- Gluconeogenesis, oxaloacetate => fructose-6P (M00003)
- Pyruvate oxidation, pyruvate => acetyl-CoA (M00307)
